Pectin degradation in [Clostridium] fimetarium

Class: Glycan metabolism. Proteins placed by automatic annotation (unreviewed entries).

Sub-pathway: 2-dehydro-3-deoxy-D-gluconate from pectin
Step 4 of 5: 5-dehydro-4-deoxy-D-glucuronate isomerase (EC 5.3.1.17). Genes: kduI (SAMN05421659_106226, A0A1I0Q205)
  5-dehydro-4-deoxy-D-glucuronate = 3-deoxy-D-glycero-2,5-hexodiulosonate [RHEA:23896]
